MapMan bin: Solute transport > channels > mechanosensitive ion channel (MSL)
Species: Arabidopsis thaliana
Database: MapMan bin assignment (PLAZA 5.0)
Identifier: 24.3.5
Parent bin: Solute transport > channels

Genes assigned to this bin (10):
- AT2G17000 (Mechanosensitive ion channel family protein)
- AT2G17010 (Mechanosensitive ion channel family protein)
- AT4G00290 (Mechanosensitive ion channel protein)
- MSL10 (mechanosensitive channel of small conductance-like 10)
- MSL2 (MSCS-like 2)
- MSL3 (MSCS-like 3)
- MSL4 (mechanosensitive channel of small conductance-like 4)
- MSL5 (mechanosensitive channel of small conductance-like 5)
- MSL6 (mechanosensitive channel of small conductance-like 6)
- MSL9 (mechanosensitive channel of small conductance-like 9)
